Lysine biosynthesis - Sphingobium phenoxybenzoativorans
KEGG pathway spph00300
Organism: Sphingobium phenoxybenzoativorans (Prokaryotes > Bacteria > Alphaproteobacteria > Sphingobium)
The steps and any description are KEGG's general ones. This genome's genes are matched to them by orthology.
Only part of this genome's gene assignments is listed here.
Class: Metabolism > Amino acid metabolism

[Lysine biosynthesis, succinyl-DAP pathway, aspartate => lysine (module M00016, complete in this genome)]
1) L-Aspartate => 4-Phospho-L-aspartate. ATP + L-Aspartate <=> ADP + 4-Phospho-L-aspartate (R00480, EC 2.7.2.4). Catalysed by aspartate kinase: KFK14_00905, KFK14_03115.
2) 4-Phospho-L-aspartate => L-Aspartate 4-semialdehyde. L-Aspartate 4-semialdehyde + Orthophosphate + NADP+ <=> 4-Phospho-L-aspartate + NADPH + H+ (R02291, EC 1.2.1.11). Catalysed by aspartate-semialdehyde dehydrogenase: KFK14_11595.
3) L-Aspartate 4-semialdehyde => (2S,4S)-4-Hydroxy-2,3,4,5-tetrahydrodipicolinate. L-Aspartate 4-semialdehyde + Pyruvate <=> (2S,4S)-4-Hydroxy-2,3,4,5-tetrahydrodipicolinate + H2O (R10147, EC 4.3.3.7). Catalysed by 4-hydroxy-tetrahydrodipicolinate synthase: KFK14_13670.
4) (2S,4S)-4-Hydroxy-2,3,4,5-tetrahydrodipicolinate => 2,3,4,5-Tetrahydrodipicolinate. 2,3,4,5-Tetrahydrodipicolinate + NAD+ + H2O <=> (2S,4S)-4-Hydroxy-2,3,4,5-tetrahydrodipicolinate + NADH + H+ (R04198, EC 1.17.1.8). Catalysed by 4-hydroxy-tetrahydrodipicolinate reductase: KFK14_02955. Alternatively: 2,3,4,5-Tetrahydrodipicolinate + NADP+ + H2O <=> (2S,4S)-4-Hydroxy-2,3,4,5-tetrahydrodipicolinate + NADPH + H+ (R04199, EC 1.17.1.8). Catalysed by 4-hydroxy-tetrahydrodipicolinate reductase: KFK14_02955.
5) 2,3,4,5-Tetrahydrodipicolinate => N-Succinyl-2-L-amino-6-oxoheptanedioate. Succinyl-CoA + 2,3,4,5-Tetrahydrodipicolinate + H2O <=> CoA + N-Succinyl-2-L-amino-6-oxoheptanedioate (R04365, EC 2.3.1.117). Catalysed by 2,3,4,5-tetrahydropyridine-2,6-dicarboxylate N-succinyltransferase: dapD (KFK14_03035).
6) N-Succinyl-2-L-amino-6-oxoheptanedioate <=> N-Succinyl-LL-2,6-diaminoheptanedioate. N-Succinyl-LL-2,6-diaminoheptanedioate + 2-Oxoglutarate <=> N-Succinyl-2-L-amino-6-oxoheptanedioate + L-Glutamate (R04475, EC 2.6.1.17). Catalysed by acetylornithine/N-succinyldiaminopimelate aminotransferase: KFK14_22630; N-succinyldiaminopimelate aminotransferase: KFK14_23835.
7) N-Succinyl-LL-2,6-diaminoheptanedioate => LL-2,6-Diaminoheptanedioate. N-Succinyl-LL-2,6-diaminoheptanedioate + H2O <=> Succinate + LL-2,6-Diaminoheptanedioate (R02734, EC 3.5.1.18). Catalysed by succinyl-diaminopimelate desuccinylase: dapE (KFK14_00050).
8) LL-2,6-Diaminoheptanedioate <=> meso-2,6-Diaminoheptanedioate (R02735, EC 5.1.1.7). Catalysed by diaminopimelate epimerase: KFK14_08780.
9) meso-2,6-Diaminoheptanedioate => L-Lysine. meso-2,6-Diaminoheptanedioate <=> L-Lysine + CO2 (R00451, EC 4.1.1.20). Catalysed by diaminopimelate decarboxylase: KFK14_09135, lysA (KFK14_17415).

[Further reactions]
  meso-2,6-Diaminoheptanedioate => UDP-N-acetylmuramoyl-L-alanyl-gamma-D-glutamyl-meso-2,6-diaminopimelate. ATP + UDP-N-acetylmuramoyl-L-alanyl-D-glutamate + meso-2,6-Diaminoheptanedioate <=> ADP + Orthophosphate + UDP-N-acetylmuramoyl-L-alanyl-gamma-D-glutamyl-meso-2,6-diaminopimelate (R02788, EC 6.3.2.13). Catalysed by UDP-N-acetylmuramoyl-L-alanyl-D-glutamate--2,6-diaminopimelate ligase: KFK14_15550.
  UDP-N-acetylmuramoyl-L-alanyl-gamma-D-glutamyl-meso-2,6-diaminopimelate => UDP-N-acetylmuramoyl-L-alanyl-D-glutamyl-6-carboxy-L-lysyl-D-alanyl-D-alanine. ATP + UDP-N-acetylmuramoyl-L-alanyl-gamma-D-glutamyl-meso-2,6-diaminopimelate + D-Alanyl-D-alanine <=> ADP + Orthophosphate + UDP-N-acetylmuramoyl-L-alanyl-D-glutamyl-6-carboxy-L-lysyl-D-alanyl-D-alanine (R04617, EC 6.3.2.10). Catalysed by UDP-N-acetylmuramoyl-tripeptide--D-alanyl-D-alanine ligase: KFK14_15545.
  L-Homoserine <=> L-Aspartate 4-semialdehyde. L-Homoserine + NAD+ <=> L-Aspartate 4-semialdehyde + NADH + H+ (R01773, EC 1.1.1.3). Catalysed by homoserine dehydrogenase: KFK14_18610.
  L-Homoserine <=> L-Aspartate 4-semialdehyde. L-Homoserine + NADP+ <=> L-Aspartate 4-semialdehyde + NADPH + H+ (R01775, EC 1.1.1.3). Catalysed by homoserine dehydrogenase: KFK14_18610.

[Modules complete in this genome]
  Lysine biosynthesis, succinyl-DAP pathway, aspartate => lysine (M00016)
